Pathway: Propanoate metabolism - Tessaracoccus sp. T2.5-30
KEGG pathway tez00640
Organism: Tessaracoccus sp. T2.5-30 (Prokaryotes > Bacteria > Actinomycetota > Tessaracoccus)
The steps and any description are KEGG's general ones. This genome's genes are matched to them by orthology.
Class: Metabolism > Carbohydrate metabolism

Propanoyl-CoA metabolism, propanoyl-CoA => succinyl-CoA (module M00741, partly present)
1) Propanoyl-CoA => (S)-Methylmalonyl-CoA. ATP + Propanoyl-CoA + HCO3- <=> ADP + Orthophosphate + (S)-Methylmalonyl-CoA (R01859, EC 6.4.1.3). Catalysed by acetyl-CoA/propionyl-CoA/long-chain acyl-CoA carboxylase, biotin carboxylase, biotin carboxyl carrier protein: BKM78_03925; propionyl-CoA/long-chain acyl-CoA carboxylase carboxyl transferase subunit: BKM78_03900.
2) (S)-Methylmalonyl-CoA <=> (R)-Methylmalonyl-CoA. (R)-Methylmalonyl-CoA <=> (S)-Methylmalonyl-CoA (R02765, EC 5.1.99.1). Catalysed by methylmalonyl-CoA/ethylmalonyl-CoA epimerase: BKM78_01290.
3) (R)-Methylmalonyl-CoA <=> Succinyl-CoA (R00833, EC 5.4.99.2). Catalysed by methylmalonyl-CoA mutase: BKM78_09360, BKM78_09365.

Further reactions
  Propanoyl-CoA <=> Propenoyl-CoA. Propanoyl-CoA + Oxygen <=> Propenoyl-CoA + Hydrogen peroxide (R12356, EC 1.3.3.6). Catalysed by acyl-CoA oxidase: BKM78_11270.
  3-Oxopropanoate => Acetyl-CoA. 3-Oxopropanoate + CoA + NAD+ <=> Acetyl-CoA + CO2 + NADH + H+ (R00705, EC 1.2.1.18, 1.2.1.27). Catalysed by malonate-semialdehyde dehydrogenase (acetylating) / methylmalonate-semialdehyde dehydrogenase: BKM78_09410.
  3-Oxopropanoate => Acetyl-CoA. 3-Oxopropanoate + CoA + NADP+ <=> Acetyl-CoA + CO2 + NADPH + H+ (R00706, EC 1.2.1.18). Catalysed by malonate-semialdehyde dehydrogenase (acetylating) / methylmalonate-semialdehyde dehydrogenase: BKM78_09410.
  (Z)-But-2-ene-1,2,3-tricarboxylate <=> (2S,3R)-3-Hydroxybutane-1,2,3-tricarboxylate. (2S,3R)-3-Hydroxybutane-1,2,3-tricarboxylate <=> (Z)-But-2-ene-1,2,3-tricarboxylate + H2O (R04425, EC 4.2.1.99). Catalysed by aconitate hydratase A / 2-methylisocitrate dehydratase: acnA (BKM78_00355).
  (2S,3R)-3-Hydroxybutane-1,2,3-tricarboxylate <=> Succinate. (2S,3R)-3-Hydroxybutane-1,2,3-tricarboxylate <=> Pyruvate + Succinate (R00409, EC 4.1.3.30). Catalysed by isocitrate/methylisocitrate lyase: BKM78_05660.
  Propanoyl phosphate <=> Propanoyl-CoA. Propanoyl-CoA + Orthophosphate <=> Propanoyl phosphate + CoA (R00921, EC 2.3.1.8). Catalysed by phosphate acetyltransferase: BKM78_07120, BKM78_13745.
  2-Oxobutanoate <=> Propanoyl-CoA. 2-Oxobutanoate + CoA <=> Propanoyl-CoA + Formate (R06987, EC 2.3.1.54). Catalysed by formate C-acetyltransferase: BKM78_12105.
  Thiamin diphosphate + 2-Oxobutanoate => 2-(alpha-Hydroxypropyl)thiamine diphosphate. 2-Oxobutanoate + Thiamin diphosphate <=> 2-(alpha-Hydroxypropyl)thiamine diphosphate + CO2 (R10996, EC 1.2.4.4). Catalysed by 2-oxoisovalerate dehydrogenase E1 component subunit alpha: BKM78_06545; 2-oxoisovalerate dehydrogenase E1 component subunit beta: BKM78_06540; 2-oxoisovalerate dehydrogenase E1 component: BKM78_05440.
  2-(alpha-Hydroxypropyl)thiamine diphosphate + Enzyme N6-(lipoyl)lysine <=> Enzyme N6-(S-propyldihydrolipoyl)lysine + Thiamin diphosphate (R10997, EC 1.2.4.4). Catalysed by 2-oxoisovalerate dehydrogenase E1 component subunit alpha: BKM78_06545; 2-oxoisovalerate dehydrogenase E1 component subunit beta: BKM78_06540; 2-oxoisovalerate dehydrogenase E1 component: BKM78_05440.
  Enzyme N6-(S-propyldihydrolipoyl)lysine => Enzyme N6-(dihydrolipoyl)lysine + Propanoyl-CoA. Propanoyl-CoA + Enzyme N6-(dihydrolipoyl)lysine <=> CoA + Enzyme N6-(S-propyldihydrolipoyl)lysine (R10998, EC 2.3.1.168). Catalysed by 2-oxoisovalerate dehydrogenase E2 component (dihydrolipoyl transacylase): BKM78_06535.
  Enzyme N6-(dihydrolipoyl)lysine => Enzyme N6-(lipoyl)lysine. Enzyme N6-(dihydrolipoyl)lysine + NAD+ <=> Enzyme N6-(lipoyl)lysine + NADH + H+ (R07618, EC 1.8.1.4). Catalysed by dihydrolipoyl dehydrogenase: BKM78_00575, BKM78_05445, BKM78_12595.
  Propanoate <=> Propanoyl phosphate. ATP + Propanoate <=> ADP + Propanoyl phosphate (R01353, EC 2.7.2.1). Catalysed by acetate kinase: BKM78_07125.
  Propenoyl-CoA => Propanoyl-CoA. Propanoyl-CoA + NADP+ <=> Propenoyl-CoA + NADPH + H+ (R00919, EC 1.3.1.-). Catalysed by acrylyl-CoA reductase (NADPH): BKM78_12480.
  Acetyl-CoA => Malonyl-CoA. ATP + Acetyl-CoA + HCO3- <=> ADP + Orthophosphate + Malonyl-CoA (R00742, EC 6.4.1.2). Catalysed by acetyl-CoA/propionyl-CoA/long-chain acyl-CoA carboxylase, biotin carboxylase, biotin carboxyl carrier protein: BKM78_03925.
  Malonyl-CoA <=> Acetyl-CoA. Malonyl-CoA + Pyruvate <=> Acetyl-CoA + Oxaloacetate (R00353, EC 2.1.3.1). Catalysed by methylmalonyl-CoA carboxyltransferase 5S subunit: BKM78_05365; methylmalonyl-CoA carboxyltransferase 12S subunit: BKM78_05355, BKM78_05360; methylmalonyl-CoA carboxyltransferase 1.3S subunit: BKM78_05350.
  (S)-Methylmalonyl-CoA <=> Propanoyl-CoA. (S)-Methylmalonyl-CoA + Pyruvate <=> Propanoyl-CoA + Oxaloacetate (R00930, EC 2.1.3.1). Catalysed by methylmalonyl-CoA carboxyltransferase 5S subunit: BKM78_05365.
  (S)-Methylmalonate semialdehyde => Propanoyl-CoA. (S)-Methylmalonate semialdehyde + CoA + NAD+ <=> Propanoyl-CoA + CO2 + NADH + H+ (R00935, EC 1.2.1.27). Catalysed by malonate-semialdehyde dehydrogenase (acetylating) / methylmalonate-semialdehyde dehydrogenase: BKM78_09410.
  Succinate <=> Succinyl-CoA. ATP + Succinate + CoA <=> ADP + Orthophosphate + Succinyl-CoA (R00405, EC 6.2.1.5). Catalysed by succinyl-CoA synthetase alpha subunit: BKM78_04090; succinyl-CoA synthetase beta subunit: BKM78_04095.
  2-Hydroxybutanoic acid <=> 2-Oxobutanoate. 2-Hydroxybutanoic acid + NAD+ <=> 2-Oxobutanoate + NADH + H+ (R01000, EC 1.1.1.27). Catalysed by L-lactate dehydrogenase: BKM78_06000.
  Glycerone phosphate => Methylglyoxal. Glycerone phosphate <=> Methylglyoxal + Orthophosphate (R01016, EC 4.2.3.3). Catalysed by methylglyoxal synthase: BKM78_08540.
